# Protein homeostasis > ubiquitin-proteasome system > ubiquitin-fold protein conjugation > Cullin-based ubiquitylation complexes > SKP1-CUL1-FBX (SCF) E3 ubiquitin ligase complexes > F-BOX substrate adaptor activities > substrate adaptor (UFO)

Organism: Brachypodium distachyon
Source: MapMan bin assignment (PLAZA 5.0)

Genes assigned to this bin (1):
- LOC100834974 (protein UNUSUAL FLORAL ORGANS)

Identifier: 19.2.2.8.1.4.1
Parent bin: Protein homeostasis > ubiquitin-proteasome system > ubiquitin-fold protein conjugation > Cullin-based ubiquitylation complexes > SKP1-CUL1-FBX (SCF) E3 ubiquitin ligase complexes > F-BOX substrate adaptor activities
